MapMan bin: RNA processing > messenger ribonucleoparticle (mRNP) export > TREX-2 mRNP trafficking complex > centrin component CEN1/2
Species: Oryza sativa ssp. indica
Database: MapMan bin assignment (PLAZA 5.0)
Identifier: 16.10.2.3
Parent bin: RNA processing > messenger ribonucleoparticle (mRNP) export > TREX-2 mRNP trafficking complex

Genes assigned to this bin (2):
- OsR498G1018621400.01
- OsR498G0714764300.01
